Clusters of the STRING functional association network
Organism: Sorghum bicolor

Mixed, incl. Protein of unknown function DUF2985, and Trihelix transcription factor ASIL1/2-like: A0A194YQF9, A0A1B6P9W9, C5WNE8_SORBI, C5WY69_SORBI, C5WZQ8_SORBI
Mixed, incl. Protein of unknown function DUF2985, and Protein of unknown function DUF1644: A0A1W0VWC7, C5X9L4_SORBI, C5XG65_SORBI, C5XNW3_SORBI, C5XSY2_SORBI, C5YD44_SORBI
Alpha/beta knot methyltransferases, and tRNA methylthiolation: A0A1Z5RAZ2, C5WLZ9_SORBI, C5WM48_SORBI, C5Y8P7_SORBI, C5YFJ7_SORBI
Mixed, incl. FCS-Like Zinc finger 17/18, and FCS-Like Zinc finger 8/MARD1: A0A1W0W7J4, C5WVR3_SORBI, C5WZ13_SORBI, C5X166_SORBI, C5Z4E0_SORBI
Mixed, incl. Multicellular organismal movement, and BZR family: A0A1B6Q6W8, A0A1W0VVK2, A0A1Z5R1V5, A0A1Z5S5G1, C5XA32_SORBI, C5XUQ3_SORBI, C5Z4I1_SORBI
Mixed, incl. DCD domain-containing protein NRP-like, and Glycosyltransferase family 20: A0A1W0VX69, C5XN11_SORBI, C5YP99_SORBI, C5YX20_SORBI, C5YZG1_SORBI, C5Z0E4_SORBI
Mixed, incl. PDDEXK-like family of unknown function, and Phosphoglycerate dehydrogenase activity: A0A1Z5S5N5, C5WV23_SORBI, C5WWX4_SORBI, C5WX72_SORBI, C5WZ51_SORBI, C5X1K5_SORBI, C5XB36_SORBI, C5XB57_SORBI, C5XFL8_SORBI, C5XTT6_SORBI, C5XYK1_SORBI
Mixed, incl. PDDEXK-like family of unknown function: A0A1Z5S5N5, C5X1K5_SORBI, C5XB36_SORBI, C5XFL8_SORBI, C5XTT6_SORBI, C5XYK1_SORBI
COPI associated protein, and Endosulphine: A0A1B6QA83, A0A1W0W1W7, C5WQL5_SORBI, C5XK26_SORBI, C5YQY4_SORBI
Mixed, incl. Exostosin-like, and Non-membrane spanning protein tyrosine kinase activity: A0A194YRX4, A0A1B6P6W1, A0A1B6PJ54, A0A1B6QEZ8, A0A1B6QIT6, A0A1B6QQJ6, A0A1B6QQL2, A0A1B6QQL7, A0A1W0VTH0, A0A1W0VX32, A0A1W0W273, A0A1Z5S4E3, C5WMH8_SORBI, C5WSR8_SORBI, C5WXZ5_SORBI, C5WYR3_SORBI, C5WZF7_SORBI, C5WZF8_SORBI, C5X1R3_SORBI, C5X318_SORBI, C5X3C1_SORBI, C5X3D3_SORBI, C5X4B1_SORBI, C5X6X2_SORBI, C5X749_SORBI, C5XAB2_SORBI, C5XGY9_SORBI, C5XGZ1_SORBI, C5XMB2_SORBI, C5XP57_SORBI, C5XQI1_SORBI, C5XT92_SORBI, C5XZE1_SORBI, C5YD45_SORBI, C5YE59_SORBI, C5YE60_SORBI, C5YFA2_SORBI, C5YQA1_SORBI, C5YRQ9_SORBI, C5YTS0_SORBI, C5YUK2_SORBI, C5YUZ6_SORBI, C5YUZ7_SORBI, C5YZ92_SORBI, C5Z3P6_SORBI, C5Z8I1_SORBI, C5Z9A1_SORBI
Mixed, incl. Glycosyltransferase 34, and Mucopolysaccharide metabolic process: A0A1B6P6W1, A0A1B6PJ54, A0A1B6QQJ6, A0A1B6QQL7, A0A1W0VX32, A0A1Z5S4E3, C5WMH8_SORBI, C5WXZ5_SORBI, C5WYR3_SORBI, C5WZF8_SORBI, C5X318_SORBI, C5X3C1_SORBI, C5X3D3_SORBI, C5X4B1_SORBI, C5X6X2_SORBI, C5XAB2_SORBI, C5XMB2_SORBI, C5XP57_SORBI, C5XQI1_SORBI, C5XZE1_SORBI, C5YD45_SORBI, C5YRQ9_SORBI, C5YTS0_SORBI, C5Z3P6_SORBI, C5Z8I1_SORBI
Mixed, incl. Glycosyltransferase 34, and Mucopolysaccharide metabolic process: A0A1B6PJ54, A0A1B6QQJ6, A0A1B6QQL7, A0A1W0VX32, A0A1Z5S4E3, C5WMH8_SORBI, C5WYR3_SORBI, C5WZF8_SORBI, C5X3D3_SORBI, C5X6X2_SORBI, C5XMB2_SORBI, C5XP57_SORBI, C5XQI1_SORBI, C5XZE1_SORBI, C5YD45_SORBI, C5YRQ9_SORBI, C5YTS0_SORBI, C5Z3P6_SORBI, C5Z8I1_SORBI
Mixed, incl. Glycosyltransferase 34, and Mucopolysaccharide metabolic process: A0A1B6PJ54, A0A1B6QQL7, A0A1W0VX32, A0A1Z5S4E3, C5WMH8_SORBI, C5WYR3_SORBI, C5X6X2_SORBI, C5XMB2_SORBI, C5XP57_SORBI, C5XQI1_SORBI, C5XZE1_SORBI, C5YTS0_SORBI
Mixed, incl. Mucopolysaccharide metabolic process, and Zinc finger protein WIP: A0A1B6PJ54, A0A1B6QQL7, A0A1Z5S4E3, C5WYR3_SORBI, C5XMB2_SORBI, C5XQI1_SORBI
Mixed, incl. Glycosyltransferase 34, and Multicopper oxidases, conserved site: A0A1W0VX32, C5WMH8_SORBI, C5X6X2_SORBI, C5XP57_SORBI, C5XZE1_SORBI, C5YTS0_SORBI
GTP-binding protein Era, and Cytidine deamination: A0A1W0VSE1, A0A1Z5R3Y2, A0A1Z5S7K8, C5XB97_SORBI, C5YIK2_SORBI
Mixed, incl. Mucopolysaccharide metabolic process, and Glycosyltransferase 34: A0A1B6QQJ6, C5WZF8_SORBI, C5X3D3_SORBI, C5YD45_SORBI, C5YRQ9_SORBI
Mixed, incl. Alliinase, C-terminal, and Rho GTPase-activating protein 1-5: A0A1B6P6W1, C5WXZ5_SORBI, C5X318_SORBI, C5X3C1_SORBI, C5X4B1_SORBI, C5XAB2_SORBI
Exostosin-like: A0A194YRX4, A0A1B6QEZ8, A0A1B6QIT6, C5X1R3_SORBI, C5X749_SORBI, C5XGY9_SORBI, C5XGZ1_SORBI, C5XT92_SORBI, C5YE59_SORBI, C5YE60_SORBI, C5YFA2_SORBI, C5YQA1_SORBI, C5YUK2_SORBI, C5YUZ6_SORBI, C5YUZ7_SORBI, C5YZ92_SORBI, C5Z9A1_SORBI
Exostosin-like: A0A1B6QEZ8, A0A1B6QIT6, C5X1R3_SORBI, C5XGZ1_SORBI, C5YE59_SORBI, C5YE60_SORBI, C5YFA2_SORBI, C5YUK2_SORBI, C5YUZ6_SORBI, C5YUZ7_SORBI, C5Z9A1_SORBI
Glycosyl transferase 64 domain, and Exostosin family: A0A1B6QEZ8, A0A1B6QIT6, C5XGZ1_SORBI, C5YE60_SORBI, C5YUZ6_SORBI, C5Z9A1_SORBI
P21-Rho-binding domain, and Regulation of cyclase activity: A0A1B6PRE5, A0A1B6PSJ2, A0A1W0VXA2, C5Y0Z1_SORBI, C5YEF8_SORBI
Mostly uncharacterized, incl. Microtubule-associated protein 70, and Microtubule associated protein (MAP65/ASE1 family): A0A194YRU0, A0A1Z5S6L3, A0A1Z5SAP5, C5WSS4_SORBI, C5X4E7_SORBI, C5X683_SORBI, C5XMQ3_SORBI, C5XSC8_SORBI, C5YHT3_SORBI, C5YK93_SORBI, C5Z6E5_SORBI
Mixed, incl. Mature ribosome assembly, and Vesicle fusion: A0A194YRU0, C5X4E7_SORBI, C5XMQ3_SORBI, C5XSC8_SORBI, C5Z6E5_SORBI
Mostly uncharacterized, incl. Tify domain binding domain, and Methyl-CpG-binding domain-containing protein 8: A0A194YLZ2, A0A194YSP8, A0A194YST7, A0A1B6P8M1, A0A1B6P992, A0A1B6PDD7, A0A1B6PEL2, A0A1B6PSU8, A0A1B6Q2Q8, A0A1B6Q3A9, A0A1B6Q8K3, A0A1B6QCU3, A0A1B6QD38, A0A1B6QEG4, A0A1B6QH54, A0A1B6QHX3, A0A1B6QKA9, A0A1B6QNU5, A0A1W0VZQ7, A0A1W0W5N6, A0A1Z5R344, A0A1Z5R5C1, A0A1Z5RDC9, A0A1Z5RGZ9, A0A1Z5S459, A0A1Z5S4W8, A0A1Z5S6W7, A0A1Z5SA00, A0A1Z5SAR5, A0A1Z5SC32, C5WSR1_SORBI, C5X0C8_SORBI, C5X1H8_SORBI, Dof6, C5XAE3_SORBI, C5XEH4_SORBI, C5XHW1_SORBI, C5XL74_SORBI, C5XQV4_SORBI, C5XQZ5_SORBI, C5XV97_SORBI, C5XWZ1_SORBI, C5XX69_SORBI, C5Y7Z8_SORBI, C5YEZ7_SORBI, C5YJP9_SORBI, C5YPJ9_SORBI, C5YWE9_SORBI, C5YXV1_SORBI, C5Z2L7_SORBI, C5Z2S1_SORBI, C5Z7R0_SORBI
Mostly uncharacterized, incl. Tify domain binding domain, and Zein-binding: A0A194YSP8, A0A194YST7, A0A1B6P8M1, A0A1B6P992, A0A1B6PDD7, A0A1B6PEL2, A0A1B6PSU8, A0A1B6Q2Q8, A0A1B6Q3A9, A0A1B6Q8K3, A0A1B6QCU3, A0A1B6QD38, A0A1B6QEG4, A0A1B6QH54, A0A1B6QKA9, A0A1W0VZQ7, A0A1W0W5N6, A0A1Z5R344, A0A1Z5R5C1, A0A1Z5RGZ9, A0A1Z5S4W8, A0A1Z5S6W7, A0A1Z5SA00, A0A1Z5SAR5, A0A1Z5SC32, C5WSR1_SORBI, C5X0C8_SORBI, Dof6, C5XAE3_SORBI, C5XHW1_SORBI, C5XL74_SORBI, C5XQV4_SORBI, C5XQZ5_SORBI, C5XV97_SORBI, C5XX69_SORBI, C5Y7Z8_SORBI, C5YEZ7_SORBI, C5YPJ9_SORBI, C5YWE9_SORBI, C5YXV1_SORBI, C5Z2L7_SORBI, C5Z2S1_SORBI
Mostly uncharacterized, incl. Zein-binding, and Tify domain binding domain: A0A194YSP8, A0A194YST7, A0A1B6P8M1, A0A1B6P992, A0A1B6PDD7, A0A1B6PEL2, A0A1B6PSU8, A0A1B6Q2Q8, A0A1B6Q3A9, A0A1B6Q8K3, A0A1B6QD38, A0A1B6QEG4, A0A1B6QH54, A0A1B6QKA9, A0A1W0VZQ7, A0A1W0W5N6, A0A1Z5R344, A0A1Z5RGZ9, A0A1Z5S6W7, A0A1Z5SA00, A0A1Z5SAR5, A0A1Z5SC32, C5WSR1_SORBI, C5X0C8_SORBI, Dof6, C5XAE3_SORBI, C5XHW1_SORBI, C5XQV4_SORBI, C5XV97_SORBI, C5Y7Z8_SORBI, C5YEZ7_SORBI, C5YPJ9_SORBI, C5YXV1_SORBI, C5Z2L7_SORBI, C5Z2S1_SORBI
Mostly uncharacterized, incl. Tify domain binding domain, and Calmodulin binding protein PICBP-like: A0A194YST7, A0A1B6PSU8, A0A1B6Q2Q8, A0A1B6Q3A9, A0A1B6Q8K3, A0A1B6QD38, A0A1B6QH54, A0A1B6QKA9, A0A1W0VZQ7, A0A1W0W5N6, A0A1Z5R344, A0A1Z5RGZ9, A0A1Z5SC32, C5WSR1_SORBI, C5X0C8_SORBI, C5XAE3_SORBI, C5XHW1_SORBI, C5YEZ7_SORBI, C5YXV1_SORBI, C5Z2L7_SORBI, C5Z2S1_SORBI
Mixed, incl. Tify domain binding domain, and Calmodulin binding protein PICBP-like: A0A1B6Q2Q8, A0A1B6Q3A9, A0A1B6Q8K3, A0A1B6QD38, A0A1W0VZQ7, A0A1Z5R344, A0A1Z5RGZ9, C5X0C8_SORBI, C5XAE3_SORBI, C5XHW1_SORBI, C5Z2L7_SORBI, C5Z2S1_SORBI
Mixed, incl. Calmodulin binding protein PICBP-like, and AT4G37440-like: A0A1B6Q2Q8, A0A1B6Q3A9, A0A1W0VZQ7, A0A1Z5R344, C5XAE3_SORBI, C5XHW1_SORBI, C5Z2S1_SORBI
Mixed, incl. Protein OBERON, and Zein-binding: A0A1B6PSU8, A0A1B6QH54, A0A1B6QKA9, A0A1Z5SC32, C5WSR1_SORBI, C5YEZ7_SORBI
Mostly uncharacterized, incl. Protein modifier of SNC1 1-like, and Bromodomain, conserved site: A0A194YSP8, A0A1B6P8M1, A0A1B6P992, A0A1B6PDD7, A0A1B6PEL2, A0A1B6QEG4, A0A1Z5S6W7, A0A1Z5SA00, A0A1Z5SAR5, C5Y7Z8_SORBI, C5YPJ9_SORBI
Mixed, incl. Protein modifier of SNC1 1-like, and QWRF family: A0A194YSP8, A0A1B6P8M1, A0A1B6P992, A0A1B6PDD7, A0A1Z5S6W7
Mixed, incl. Zinc finger protein 3-like, and Protein XRI1: A0A1B6QCU3, A0A1Z5R5C1, C5XL74_SORBI, C5XQZ5_SORBI, C5XX69_SORBI
Mixed, incl. WPP domain-interacting protein 1/2/3, and Protein of unknown function DUF863, plant: A0A194YLZ2, A0A1B6QHX3, A0A1Z5RDC9, A0A1Z5S459, C5YJP9_SORBI
Mostly uncharacterized, incl. Nuclear lamina, and GYF domain: A0A194YIS6, A0A194YKC4, A0A194YRT7, A0A1B6P8F1, A0A1B6P8M4, A0A1B6PAY5, A0A1B6PDZ7, A0A1B6PKG0, A0A1B6Q1Z5, A0A1B6Q6A6, A0A1B6Q6J0, A0A1B6Q7W7, A0A1B6QF93, A0A1B6QJ68, A0A1B6QJX6, A0A1B6QK22, A0A1B6QLW0, A0A1W0VRM9, A0A1W0W521, A0A1W0W5Y9, A0A1Z5R5Q7, A0A1Z5R6U9, A0A1Z5RBU2, A0A1Z5RHP6, A0A1Z5RLY4, A0A1Z5RQI4, A0A1Z5S5C3, A0A1Z5S809, C5WQ21_SORBI, C5WRH4_SORBI, C5WTR6_SORBI, C5WV58_SORBI, C5X175_SORBI, C5X9E8_SORBI, C5XAM4_SORBI, C5XAV9_SORBI, C5XG85_SORBI, C5XI97_SORBI, C5XLL4_SORBI, C5XR58_SORBI, C5XX45_SORBI, C5YBT9_SORBI, C5YHM2_SORBI, C5YIA1_SORBI, C5YIM9_SORBI, C5YRT8_SORBI, C5YXI2_SORBI, C5Z050_SORBI, C5Z3I9_SORBI
Mostly uncharacterized, incl. Nuclear lamina, and GYF domain: A0A194YKC4, A0A194YRT7, A0A1B6P8F1, A0A1B6P8M4, A0A1B6PDZ7, A0A1B6PKG0, A0A1B6Q1Z5, A0A1B6Q6A6, A0A1B6Q6J0, A0A1B6Q7W7, A0A1B6QF93, A0A1B6QJ68, A0A1B6QJX6, A0A1B6QLW0, A0A1W0VRM9, A0A1W0W521, A0A1W0W5Y9, A0A1Z5R6U9, A0A1Z5RBU2, A0A1Z5RHP6, A0A1Z5RLY4, A0A1Z5RQI4, A0A1Z5S5C3, A0A1Z5S809, C5WQ21_SORBI, C5WRH4_SORBI, C5WTR6_SORBI, C5WV58_SORBI, C5X175_SORBI, C5X9E8_SORBI, C5XAM4_SORBI, C5XG85_SORBI, C5XLL4_SORBI, C5XX45_SORBI, C5YHM2_SORBI, C5YIA1_SORBI, C5YIM9_SORBI, C5YRT8_SORBI, C5YXI2_SORBI, C5Z050_SORBI, C5Z3I9_SORBI
Mostly uncharacterized, incl. Nuclear lamina, and GYF domain: A0A194YRT7, A0A1B6P8F1, A0A1B6P8M4, A0A1B6PDZ7, A0A1B6PKG0, A0A1B6Q1Z5, A0A1B6Q6A6, A0A1B6Q6J0, A0A1B6Q7W7, A0A1B6QF93, A0A1B6QJ68, A0A1B6QJX6, A0A1W0W521, A0A1W0W5Y9, A0A1Z5R6U9, A0A1Z5RBU2, A0A1Z5RHP6, A0A1Z5RLY4, A0A1Z5RQI4, A0A1Z5S5C3, A0A1Z5S809, C5WRH4_SORBI, C5WTR6_SORBI, C5WV58_SORBI, C5X175_SORBI, C5X9E8_SORBI, C5XAM4_SORBI, C5XG85_SORBI, C5XLL4_SORBI, C5XX45_SORBI, C5YHM2_SORBI, C5YIA1_SORBI, C5YIM9_SORBI, C5YRT8_SORBI, C5YXI2_SORBI, C5Z3I9_SORBI
Mostly uncharacterized, incl. Nuclear lamina, and KIP1-like protein: A0A194YRT7, A0A1B6P8F1, A0A1B6P8M4, A0A1B6PDZ7, A0A1B6Q1Z5, A0A1B6Q6A6, A0A1B6Q6J0, A0A1B6Q7W7, A0A1B6QF93, A0A1B6QJ68, A0A1B6QJX6, A0A1W0W521, A0A1W0W5Y9, A0A1Z5R6U9, A0A1Z5RBU2, A0A1Z5RHP6, A0A1Z5RLY4, A0A1Z5RQI4, A0A1Z5S809, C5WTR6_SORBI, C5WV58_SORBI, C5XAM4_SORBI, C5XG85_SORBI, C5XLL4_SORBI, C5YHM2_SORBI, C5YIA1_SORBI, C5YIM9_SORBI, C5YRT8_SORBI, C5YXI2_SORBI
Mostly uncharacterized, incl. Nuclear lamina, and KIP1-like protein: A0A194YRT7, A0A1B6P8M4, A0A1B6PDZ7, A0A1B6Q1Z5, A0A1B6Q6A6, A0A1B6Q6J0, A0A1B6Q7W7, A0A1B6QJ68, A0A1B6QJX6, A0A1Z5R6U9, A0A1Z5RBU2, A0A1Z5RHP6, A0A1Z5RLY4, A0A1Z5RQI4, A0A1Z5S809, C5WTR6_SORBI, C5WV58_SORBI, C5XAM4_SORBI, C5XG85_SORBI, C5XLL4_SORBI, C5YHM2_SORBI, C5YIA1_SORBI, C5YIM9_SORBI, C5YRT8_SORBI
